# Nitrogen metabolism - Streptomyces dangxiongensis
KEGG pathway sdd00910
Organism: Streptomyces dangxiongensis (Prokaryotes > Bacteria > Actinomycetota > Streptomyces)
Genes are placed on KEGG's reference pathway by orthology. The organism may not use every step.
Class: Metabolism > Energy metabolism

The biological process of the nitrogen cycle is a complex interplay among different microorganisms catalyzing different reactions, where nitrogen is found in various oxidation states ranging from +5 in nitrate to -3 in ammonia. The core nitrogen cycle involves four reduction pathways and two oxidation pathways. Nitrogen fixation is the process of reducing atmospheric molecular nitrogen to ammonia, a biologically useful reduced form incorporated into amino acids and other vital compounds. The ability of fixing atmospheric nitrogen by the nitrogenase enzyme complex is present in restricted prokaryotes (diazotrophs). The other reduction pathways are assimilatory nitrate reduction and dissimilatory nitrate reduction both for conversion to ammonia, and denitrification. Denitrification is a respiration in which nitrate or nitrite is reduced as a terminal electron acceptor under low oxygen or anoxic conditions, producing gaseous nitrogen compounds (N2, NO and N2O) to the atmosphere. The two oxidation pathways are nitrification and anaerobic ammonium oxidation (anammox). Nitrification is the oxidation of ammonia (NH3) with oxygen into nitrite followed by the oxidation of nitrite into nitrate. The first step is performed by ammonia-oxidizing microorganisms (e.g., Nitrosomonas and Nitrosococcus) and the second step by nitrite-oxidizing microorganisms (e.g., Nitrobacter). Anammox is a biochemical process of oxidizing ammonium (NH4+) into dinitrogen gas (N2) using nitrite as an electron acceptor. It occurs in the anammoxosome, a membrane bound compartment inside the cytoplasm, of anammox bacteria (e.g., Planctomycetes).

## Assimilatory nitrate reduction, nitrate => ammonia (module M00531, partly present)
Step 1: Nitrate <=> Nitrite. Nitrite + Acceptor + H2O <=> Nitrate + Reduced acceptor (R00798, EC 1.7.99.-). Catalysed by assimilatory nitrate reductase electron transfer subunit: D9753_24270; assimilatory nitrate reductase catalytic subunit: D9753_24300.
Step 2: Nitrite => Ammonia. Ammonia + 3 NAD+ + 2 H2O <=> Nitrite + 3 NADH + 3 H+ (R00787, EC 1.7.1.15). Catalysed by nitrite reductase (NADH) large subunit: D9753_24265; nitrite reductase (NADH) small subunit: nirD (D9753_24260).

## Further reactions
- Ammonia => L-Glutamine. ATP + L-Glutamate + Ammonia <=> ADP + Orthophosphate + L-Glutamine (R00253, EC 6.3.1.2). Catalysed by glutamine synthetase: D9753_00515, D9753_04855, glnA (D9753_25425), glnA (D9753_25625).
- L-Glutamate <=> Ammonia. L-Glutamate + NAD+ + H2O <=> 2-Oxoglutarate + Ammonia + NADH + H+ (R00243, EC 1.4.1.2, 1.4.1.3). Catalysed by glutamate dehydrogenase (NAD(P)+): D9753_05050, D9753_06850; glutamate dehydrogenase: D9753_21530.
- L-Glutamate <=> Ammonia. L-Glutamate + NADP+ + H2O <=> 2-Oxoglutarate + Ammonia + NADPH + H+ (R00248, EC 1.4.1.13, 1.4.1.3). Catalysed by glutamate dehydrogenase (NAD(P)+): D9753_05050, D9753_06850; glutamate synthase (NADPH) large chain: D9753_26555; glutamate synthase (NADPH) small chain: D9753_26560, D9753_26790.
- L-Glutamine => L-Glutamate. 2 L-Glutamate + NADP+ <=> L-Glutamine + 2-Oxoglutarate + NADPH + H+ (R00114, EC 1.4.1.13). Catalysed by glutamate synthase (NADPH) large chain: D9753_26555; glutamate synthase (NADPH) small chain: D9753_26560, D9753_26790.
- CO2 => HCO3-. HCO3- + H+ <=> CO2 + H2O (R10092, EC 4.2.1.1). Catalysed by carbonic anhydrase: D9753_07725, D9753_26235.
- 2-Nitropropane => Nitrite. Ethylnitronate + Oxygen + Reduced FMN <=> Acetaldehyde + Nitrite + FMN + H2O (R00025, EC 1.13.12.16). Catalysed by nitronate monooxygenase: D9753_23935.
- Formamide => Ammonia + Formate. Formamide + H2O <=> Formate + Ammonia (R00524, EC 3.5.1.49). Catalysed by formamidase: D9753_07325.

## Other genes on the map
- D9753_21710: NarK/NasA family nitrate transporter [K02575]

## Compounds on the reference map, across all species
Oxygen; CO2; Ammonia; L-Glutamate; Formate; L-Glutamine; Nitrite; Carbamoyl phosphate; Hydroxylamine; Nitrate; HCO3-; Formamide; Nitric oxide; Nitrogen; Nitrile; Nitrous oxide; Cyanate; Carbamate; Hydrazine; Nitroalkane

## Related pathways
- Arginine biosynthesis; Alanine, aspartate and glutamate metabolism; Cyanoamino acid metabolism; Glyoxylate and dicarboxylate metabolism; Methane metabolism; Other carbon fixation pathways
